Organism: Trifolium pratense
Source: PlantRegMap
Method: promoter motif matches that lie in conserved elements or pass the FunTFBS conservation filter

Targets with a functional binding site (FunTFBS) (14):
Tp57577_TGAC_v2_gene10272, Tp57577_TGAC_v2_gene12090, Tp57577_TGAC_v2_gene12940, Tp57577_TGAC_v2_gene18651, Tp57577_TGAC_v2_gene25064, Tp57577_TGAC_v2_gene25437, Tp57577_TGAC_v2_gene26250, Tp57577_TGAC_v2_gene26869, Tp57577_TGAC_v2_gene32513, Tp57577_TGAC_v2_gene34210, Tp57577_TGAC_v2_gene3536, Tp57577_TGAC_v2_gene39239, Tp57577_TGAC_v2_gene5432, Tp57577_TGAC_v2_gene8692

Targets with a motif in a conserved element (99):
Tp57577_TGAC_v2_gene37023, Tp57577_TGAC_v2_gene39809, Tp57577_TGAC_v2_gene23639, Tp57577_TGAC_v2_gene33815, Tp57577_TGAC_v2_gene1467, Tp57577_TGAC_v2_gene29839, Tp57577_TGAC_v2_gene12099, Tp57577_TGAC_v2_gene5952, Tp57577_TGAC_v2_gene31893, Tp57577_TGAC_v2_gene18600, Tp57577_TGAC_v2_gene36825, Tp57577_TGAC_v2_gene10549, Tp57577_TGAC_v2_gene4632, Tp57577_TGAC_v2_gene30700, Tp57577_TGAC_v2_gene12082, Tp57577_TGAC_v2_gene18503, Tp57577_TGAC_v2_gene39027, Tp57577_TGAC_v2_gene28703, Tp57577_TGAC_v2_gene694, Tp57577_TGAC_v2_gene31815, Tp57577_TGAC_v2_gene16338, Tp57577_TGAC_v2_gene18565, Tp57577_TGAC_v2_gene30757, Tp57577_TGAC_v2_gene26821, Tp57577_TGAC_v2_gene18809,
Tp57577_TGAC_v2_gene17602, Tp57577_TGAC_v2_gene10353, Tp57577_TGAC_v2_gene5922, Tp57577_TGAC_v2_gene32625, Tp57577_TGAC_v2_gene5088, Tp57577_TGAC_v2_gene24099, Tp57577_TGAC_v2_gene30184, Tp57577_TGAC_v2_gene5875, Tp57577_TGAC_v2_gene29166, Tp57577_TGAC_v2_gene19506, Tp57577_TGAC_v2_gene27680, Tp57577_TGAC_v2_gene18061, Tp57577_TGAC_v2_gene31781, Tp57577_TGAC_v2_gene19408, Tp57577_TGAC_v2_gene24833, Tp57577_TGAC_v2_gene19940, Tp57577_TGAC_v2_gene18204, Tp57577_TGAC_v2_gene12237, Tp57577_TGAC_v2_gene6284, Tp57577_TGAC_v2_gene14503, Tp57577_TGAC_v2_gene15817, Tp57577_TGAC_v2_gene4678, Tp57577_TGAC_v2_gene19654, Tp57577_TGAC_v2_gene18615, Tp57577_TGAC_v2_gene16055,
Tp57577_TGAC_v2_gene38406, Tp57577_TGAC_v2_gene11720, Tp57577_TGAC_v2_gene33625, Tp57577_TGAC_v2_gene6494, Tp57577_TGAC_v2_gene3716, Tp57577_TGAC_v2_gene4527, Tp57577_TGAC_v2_gene13077, Tp57577_TGAC_v2_gene13791, Tp57577_TGAC_v2_gene6821, Tp57577_TGAC_v2_gene8397, Tp57577_TGAC_v2_gene31932, Tp57577_TGAC_v2_gene25122, Tp57577_TGAC_v2_gene24174, Tp57577_TGAC_v2_gene19685, Tp57577_TGAC_v2_gene8616, Tp57577_TGAC_v2_gene24780, Tp57577_TGAC_v2_gene11641, Tp57577_TGAC_v2_gene11322, Tp57577_TGAC_v2_gene33862, Tp57577_TGAC_v2_gene9049, Tp57577_TGAC_v2_gene17150, Tp57577_TGAC_v2_gene18507, Tp57577_TGAC_v2_gene21566, Tp57577_TGAC_v2_gene29861, Tp57577_TGAC_v2_gene37243,
Tp57577_TGAC_v2_gene10191, Tp57577_TGAC_v2_gene21356, Tp57577_TGAC_v2_gene3740, Tp57577_TGAC_v2_gene8887, Tp57577_TGAC_v2_gene40196, Tp57577_TGAC_v2_gene32504, Tp57577_TGAC_v2_gene6651, Tp57577_TGAC_v2_gene5749, Tp57577_TGAC_v2_gene11218, Tp57577_TGAC_v2_gene36038, Tp57577_TGAC_v2_gene24530, Tp57577_TGAC_v2_gene12506, Tp57577_TGAC_v2_gene9436, Tp57577_TGAC_v2_gene31353, Tp57577_TGAC_v2_gene9199, Tp57577_TGAC_v2_gene14270, Tp57577_TGAC_v2_gene38725, Tp57577_TGAC_v2_gene13007, Tp57577_TGAC_v2_gene4255, Tp57577_TGAC_v2_gene24138, Tp57577_TGAC_v2_gene3370, Tp57577_TGAC_v2_gene3553, Tp57577_TGAC_v2_gene16076, Tp57577_TGAC_v2_gene25791

Regulon: Tp57577_TGAC_v2_gene36643 targets
